Glutathione biosynthesis in Lasallia pustulata

Class: Sulfur metabolism. Proteins placed by automatic annotation (unreviewed entries).

Other members. Genes: A0A1W5CYG5, A0A1W5CZ08
